Pathway: Thiamine metabolism - Candida dubliniensis
KEGG pathway cdu00730
Organism: Candida dubliniensis (Eukaryotes > Fungi > Ascomycetes > Pichiomycetes)
Projected from a reference pathway through KEGG orthologs, so not all of it need apply to this organism.
Class: Metabolism > Metabolism of cofactors and vitamins

Thiamine biosynthesis, pyridoxal-5P => TMP/thiamine/TPP (module M00898, complete in this genome)
Step 1: Glycine + NAD+ => ADP-5-ethyl-4-methylthiazole-2-carboxylate. NAD+ + Glycine + [Protein]-L-cysteine <=> ADP-5-ethyl-4-methylthiazole-2-carboxylate + Nicotinamide + [Protein]-dehydroalanine + 3 H2O (R10685, EC 2.4.2.60). Catalysed by cysteine-dependent adenosine diphosphate thiazole synthase: CD36_85100.
Step 2: ADP-5-ethyl-4-methylthiazole-2-carboxylate => 2-(2-Carboxy-4-methylthiazol-5-yl)ethyl phosphate. Reaction R10711. No gene is listed for this step.
Step 3: New starting compound: Pyridoxal phosphate => 4-Amino-2-methyl-5-(phosphooxymethyl)pyrimidine. Pyridoxal phosphate + L-Histidine <=> 4-Amino-2-methyl-5-(phosphooxymethyl)pyrimidine (R10686). Catalysed by pyrimidine precursor biosynthesis enzyme: CD36_34630.
Step 4: 4-Amino-2-methyl-5-(phosphooxymethyl)pyrimidine => 4-Amino-5-hydroxymethyl-2-methylpyrimidine diphosphate. ATP + 4-Amino-2-methyl-5-(phosphooxymethyl)pyrimidine <=> ADP + 4-Amino-5-hydroxymethyl-2-methylpyrimidine diphosphate (R04509, EC 2.7.4.7). Catalysed by hydroxymethylpyrimidine/phosphomethylpyrimidine kinase / thiaminase: CD36_18120.
Step 5: 4-Amino-5-hydroxymethyl-2-methylpyrimidine diphosphate + 2-(2-Carboxy-4-methylthiazol-5-yl)ethyl phosphate => Thiamin monophosphate. 4-Amino-5-hydroxymethyl-2-methylpyrimidine diphosphate + 2-(2-Carboxy-4-methylthiazol-5-yl)ethyl phosphate <=> Thiamin monophosphate + Diphosphate + CO2 (R10712, EC 2.5.1.3). Catalysed by thiamine-phosphate diphosphorylase / hydroxyethylthiazole kinase: CD36_82850.
Step 6: Thiamin monophosphate => Thiamine. Thiamin monophosphate + H2O <=> Thiamine + Orthophosphate (R02135, EC 3.1.3.1, 3.1.3.2). Catalysed by alkaline phosphatase: CD36_08280, CD36_09820; acid phosphatase: CD36_27360, CD36_27120, CD36_41960; low molecular weight phosphotyrosine protein phosphatase: CD36_07780.
Step 7: Thiamine => Thiamin diphosphate. ATP + Thiamine <=> AMP + Thiamin diphosphate (R00619, EC 2.7.6.2). Catalysed by thiamine pyrophosphokinase: CD36_53570.

Further reactions
  5-(2-Hydroxyethyl)-4-methylthiazole => 4-Methyl-5-(2-phosphooxyethyl)thiazole. ATP + 5-(2-Hydroxyethyl)-4-methylthiazole <=> ADP + 4-Methyl-5-(2-phosphooxyethyl)thiazole (R04448, EC 2.7.1.50). Catalysed by thiamine-phosphate diphosphorylase / hydroxyethylthiazole kinase: CD36_82850.
  4-Amino-5-hydroxymethyl-2-methylpyrimidine => 4-Amino-2-methyl-5-(phosphooxymethyl)pyrimidine. ATP + 4-Amino-5-hydroxymethyl-2-methylpyrimidine <=> ADP + 4-Amino-2-methyl-5-(phosphooxymethyl)pyrimidine (R03471, EC 2.7.1.49). Catalysed by hydroxymethylpyrimidine/phosphomethylpyrimidine kinase / thiaminase: CD36_18120.
  4-Amino-5-hydroxymethyl-2-methylpyrimidine diphosphate + 4-Methyl-5-(2-phosphooxyethyl)thiazole => Thiamin monophosphate. 4-Amino-5-hydroxymethyl-2-methylpyrimidine diphosphate + 4-Methyl-5-(2-phosphooxyethyl)thiazole <=> Diphosphate + Thiamin monophosphate (R03223, EC 2.5.1.3). Catalysed by thiamine-phosphate diphosphorylase / hydroxyethylthiazole kinase: CD36_82850.
  Thiamin diphosphate => Thiamin triphosphate. Thiamin diphosphate + ADP <=> Thiamin triphosphate + AMP (R11319, EC 2.7.4.3). Catalysed by adenylate kinase: CD36_62040.
  Thiamine => 4-Amino-5-hydroxymethyl-2-methylpyrimidine + 5-(2-Hydroxyethyl)-4-methylthiazole. Thiamine + H2O <=> 4-Amino-5-hydroxymethyl-2-methylpyrimidine + 5-(2-Hydroxyethyl)-4-methylthiazole + H+ (R02133, EC 3.5.99.2). Catalysed by hydroxymethylpyrimidine/phosphomethylpyrimidine kinase / thiaminase: CD36_18120.
  4-Amino-5-aminomethyl-2-methylpyrimidine => 4-Amino-5-hydroxymethyl-2-methylpyrimidine. 4-Amino-5-aminomethyl-2-methylpyrimidine + H2O <=> 4-Amino-5-hydroxymethyl-2-methylpyrimidine + Ammonia (R09993, EC 3.5.99.2). Catalysed by hydroxymethylpyrimidine/phosphomethylpyrimidine kinase / thiaminase: CD36_18120.
  [Enzyme]-cysteine + L-Cysteine => [Enzyme]-S-sulfanylcysteine. [Enzyme]-cysteine + L-Cysteine <=> [Enzyme]-S-sulfanylcysteine + L-Alanine (R07460, EC 2.8.1.7). Catalysed by cysteine desulfurase: NFS1 (CD36_70600).

Modules complete in this genome
  Thiamine biosynthesis, pyridoxal-5P => TMP/thiamine/TPP (M00898)
